N(7)-methylguanine-tRNA biosynthesis in Nitrosomonas marina

Class: tRNA modification. Proteins placed by automatic annotation (unreviewed entries).

Member: tRNA (guanine(46)-N(7))-methyltransferase (EC 2.1.1.33). Genes: trmB (SAMN05216326_12133, A0A1I0DP10)
  guanosine(46) in tRNA + S-adenosyl-L-methionine = N(7)-methylguanosine(46) in tRNA + S-adenosyl-L-homocysteine [RHEA:42708]
